Glutathione metabolism in Sphingobium chlorophenolicum L-1

Class: Sulfur metabolism. Proteins placed by automatic annotation (unreviewed entries).

Member: glutathione gamma-glutamate hydrolase (EC 3.4.19.13); gamma-glutamyltransferase (EC 2.3.2.2). Genes: Sphch_2035 (F6EVF1)
  glutathione + H2O = L-cysteinylglycine + L-glutamate [RHEA:28807]
  an S-substituted glutathione + H2O = an S-substituted L-cysteinylglycine + L-glutamate [RHEA:59468]
  an N-terminal (5-L-glutamyl)-[peptide] + an alpha-amino acid = 5-L-glutamyl amino acid + an N-terminal L-alpha-aminoacyl-[peptide] [RHEA:23904]
